Entner-Doudoroff pathway in Caballeronia hypogeia

Class: Carbohydrate metabolism. Proteins placed by automatic annotation (unreviewed entries).

Member: phosphogluconate dehydratase (EC 4.2.1.12). Genes: edd (AWB79_05724, A0A158CP44)
  6-phospho-D-gluconate = 2-dehydro-3-deoxy-6-phospho-D-gluconate + H2O [RHEA:17277]
